RNA polymerase - Roseivirga spongicola
KEGG pathway rsr03020
Organism: Roseivirga spongicola (Prokaryotes > Bacteria > Bacteroidota > Roseivirga)
The steps and any description are KEGG's general ones. This genome's genes are matched to them by orthology.
Class: Genetic Information Processing > Transcription

Genes
- rpoB (T7867_10135): DNA-directed RNA polymerase subunit beta [K03043; EC 2.7.7.6]
- rpoC (T7867_10140): DNA-directed RNA polymerase subunit beta' [K03046; EC 2.7.7.6]
- T7867_10310: DNA-directed RNA polymerase subunit alpha [K03040; EC 2.7.7.6]
